Complex: Predicted complex CHN1-CHN2-EHBP1-PTGDS
Organism: Homo sapiens
Complex Portal accession: CPX-12102

Components:
1. CHN1 (N-chimaerin, UniProt P15882)
2. PTGDS (Prostaglandin-H2 D-isomerase, UniProt P41222)
3. CHN2 (Beta-chimaerin, UniProt P52757)
4. EHBP1 (EH domain-binding protein 1, UniProt Q8NDI1)

hu.MAP: huMAP3_11863.1
Evidence: machine learning method evidence used in automatic assertion (ECO:0008004)